NAD Metabolism in Stenotrophomonas acidaminiphila ZAC14D2 NAIMI4 2
Subsystem of EMBL GEMs Stenotrophomonas acidaminiphila ZAC14D2 NAIMI4 2, a genome-scale metabolic model of Stenotrophomonas acidaminiphila ZAC14D2 NAIMI4 2. It holds 5 reactions and 4 genes.
The model file names no subsystems; reactions are grouped by the subsystem or pathway that their identifiers have in BiGG, VMH, KEGG or MetaCyc, so a group may be only a fragment of its pathway.

1. Nicotinate-mononucleotide adenylyltransferase, EC 6.3.5.1
   ATP + Deamino-NAD+ + L-Glutamine + H2O => AMP + L-Glutamate + H+ + NAD+ + Diphosphate  (cytosol)
   Genes: WP_054665710.1 or WP_054668753.1

2. Nicotinamide ribonucleotide phosphohydrolase, EC 3.1.3.5
   H2O + NMN => Phosphate + N Ribosylnicotinamide C11H15N2O5  (cytosol)
   Genes: F0P95_RS13495 [WP_054666515_1] or sucC [WP_054667218_1]

3. Purine nucleoside phosphorylase, EC 2.4.2.1
   Phosphate + N Ribosylnicotinamide C11H15N2O5 <=> H+ + Nicotinamide + Alpha-D-Ribose 1-phosphate  (cytosol)

4. Nicotinate D-ribonucleotide synthase (ATP), EC 2.7.1.173
   ATP + Nicotinate D-ribonucleoside => ADP + H+ + Nicotinate D-ribonucleotide  (cytosol)
   Genes: F0P95_RS13495 [WP_054666515_1] or sucC [WP_054667218_1]

5. 5'-nucleotidase, EC 3.1.3.5
   H2O + Nicotinate D-ribonucleotide => Phosphate + Nicotinate D-ribonucleoside  (cytosol)